Clusters of the STRING functional association network
Organism: Phocaeicola massiliensis B84634 = Timone 84634 = DSM 17679 = JCM 13223

Vacuole, and Copper ion binding: EOA58759.1, EOA58760.1, EOA58761.1, EOA58272.1, EOA58067.1, EOA57625.1, cutC, EOA56989.1, EOA54017.1, EOA54087.1, EOA54088.1, EOA52758.1, EOA52786.1, EOA52235.1, EOA52457.1, EOA52470.1
Vacuole: EOA58272.1, EOA58067.1, EOA57625.1, EOA54017.1, EOA54087.1, EOA54088.1, EOA52758.1, EOA52786.1, EOA52235.1, EOA52457.1, EOA52470.1
Vacuole: EOA58067.1, EOA54087.1, EOA54088.1, EOA52758.1, EOA52470.1
Aromatic amino acid family metabolic process, and Anthranilate synthase component I-like: aroA, EOA58602.1, EOA58015.1, aroC, EOA58095.1, trpA, trpF, EOA57584.1, trpD, EOA57586.1, EOA57587.1, trpB, EOA54776.1, EOA54777.1, EOA54778.1, EOA54779.1, aroK
SusD-like, N-terminal, and Metallocarboxypeptidase activity: EOA58048.1, EOA58049.1, EOA57760.1, EOA57761.1, EOA54553.1, EOA54554.1, EOA54635.1, EOA54636.1, EOA54769.1, EOA54770.1, EOA54436.1, EOA54437.1, EOA54477.1, EOA54479.1, EOA54480.1, EOA53983.1, EOA53984.1, EOA54013.1, EOA54014.1, EOA54062.1, EOA54063.1, EOA54085.1, EOA54086.1, EOA54096.1, EOA54097.1, EOA53853.1, EOA53854.1, EOA53855.1, EOA53286.1, EOA53287.1, EOA53071.1, EOA53072.1, EOA53159.1, EOA53160.1, EOA52749.1, EOA52750.1, EOA52780.1, EOA52781.1, EOA52783.1, EOA52455.1, EOA52456.1
Chorismate biosynthetic process: aroA, EOA58602.1, aroC, EOA58095.1, aroK
SusD-like, N-terminal, and Metallocarboxypeptidase activity: EOA58048.1, EOA58049.1, EOA57760.1, EOA57761.1, EOA54553.1, EOA54554.1, EOA54635.1, EOA54636.1, EOA54769.1, EOA54770.1, EOA54436.1, EOA54437.1, EOA54477.1, EOA54479.1, EOA54480.1, EOA53983.1, EOA53984.1, EOA54013.1, EOA54014.1, EOA54062.1, EOA54063.1, EOA54085.1, EOA54086.1, EOA54096.1, EOA54097.1, EOA53286.1, EOA53287.1, EOA53071.1, EOA53072.1, EOA53159.1, EOA53160.1, EOA52749.1, EOA52750.1, EOA52780.1, EOA52781.1, EOA52783.1
Metallocarboxypeptidase activity, and SusD-like, N-terminal: EOA54553.1, EOA54554.1, EOA54635.1, EOA54636.1, EOA54477.1, EOA54479.1, EOA54480.1, EOA53983.1, EOA53984.1, EOA54013.1, EOA54014.1, EOA54062.1, EOA54063.1, EOA53286.1, EOA53287.1, EOA53071.1, EOA53072.1, EOA53159.1, EOA53160.1, EOA52749.1, EOA52750.1, EOA52780.1, EOA52781.1, EOA52783.1
Mixed, incl. Metallocarboxypeptidase activity, and Starch-binding associating with outer membrane: EOA54635.1, EOA54636.1, EOA53286.1, EOA53287.1, EOA53159.1, EOA53160.1, EOA52749.1, EOA52750.1, EOA52780.1, EOA52781.1, EOA52783.1
Metallocarboxypeptidase activity, and SusD-like, N-terminal: EOA53286.1, EOA53287.1, EOA52780.1, EOA52781.1, EOA52783.1
Metallocarboxypeptidase activity, and SusD-like, N-terminal: EOA54553.1, EOA54554.1, EOA54477.1, EOA54479.1, EOA54480.1, EOA53983.1, EOA53984.1, EOA54062.1, EOA54063.1, EOA53071.1, EOA53072.1
Mixed, incl. EF-Hand 1, calcium-binding site, and Secretin/TonB, short N-terminal domain: EOA54553.1, EOA54554.1, EOA54477.1, EOA54479.1, EOA54480.1
Metallocarboxypeptidase activity, and SusD-like, N-terminal: EOA58048.1, EOA58049.1, EOA57760.1, EOA57761.1, EOA54769.1, EOA54770.1, EOA54436.1, EOA54437.1, EOA54085.1, EOA54086.1, EOA54096.1, EOA54097.1
Metallocarboxypeptidase activity, and SusD-like, N-terminal: EOA54769.1, EOA54770.1, EOA54436.1, EOA54437.1, EOA54096.1, EOA54097.1
Mixed, incl. Starch-binding associating with outer membrane, and Metallocarboxypeptidase activity: EOA58048.1, EOA58049.1, EOA57760.1, EOA57761.1, EOA54085.1, EOA54086.1
Mixed, incl. Fluorobenzoate degradation, and Carboxypeptidase regulatory-like domain: EOA53853.1, EOA53854.1, EOA53855.1, EOA52455.1, EOA52456.1
TonB-dependent outer membrane protein, SusC/RagA, and SusD family: EOA58127.1, EOA58128.1, EOA57965.1, EOA57969.1, EOA57970.1, EOA57973.1, EOA58070.1, EOA58071.1, EOA54015.1, EOA54016.1, EOA54173.1, EOA54174.1, EOA53644.1, EOA53645.1, EOA53647.1, EOA53648.1, EOA53162.1, EOA53163.1, EOA52623.1, EOA52624.1, EOA52678.1, EOA52679.1, EOA52249.1, EOA52431.1, EOA52051.1, EOA52052.1
TonB-dependent outer membrane protein, SusC/RagA, and RagB/SusD domain: EOA58127.1, EOA58128.1, EOA57973.1, EOA58070.1, EOA58071.1, EOA54015.1, EOA54016.1, EOA54173.1, EOA54174.1, EOA53644.1, EOA53645.1, EOA53647.1, EOA53648.1, EOA53162.1, EOA53163.1, EOA52678.1, EOA52679.1, EOA52249.1
Metallocarboxypeptidase activity, and SusD family: EOA57973.1, EOA58070.1, EOA58071.1, EOA54015.1, EOA54016.1, EOA54173.1, EOA54174.1, EOA53647.1, EOA53648.1, EOA52678.1, EOA52679.1, EOA52249.1
Mixed, incl. Receptor, and Carboxypeptidase regulatory-like domain: EOA57973.1, EOA58070.1, EOA58071.1, EOA54015.1, EOA54016.1, EOA52249.1
Mixed, incl. Outer membrane protein SusF/SusE, and Calcium ion binding: EOA58715.1, EOA58716.1, EOA53606.1, EOA53607.1, EOA53608.1, EOA53609.1, EOA52056.1, EOA52057.1
Tryptophan biosynthesis: trpA, trpF, EOA57584.1, trpD, EOA57587.1, trpB
Mixed, incl. Cellulase activity, and SusE outer membrane protein: EOA52289.1, EOA52290.1, EOA52291.1, EOA52292.1, EOA52293.1
Tricorn protease, and Peptidase family M28: EOA57601.1, EOA56734.1, EOA53127.1, EOA52399.1, EOA52400.1
Protein FecR, C-terminal, and RNA polymerase sigma-70, Bacteroidetes type: EOA58072.1, EOA58073.1, EOA55741.1, EOA55742.1, EOA54551.1, EOA54552.1, EOA54637.1, EOA54638.1, EOA54721.1, EOA54722.1, EOA54426.1, EOA54427.1, EOA54175.1, EOA54176.1, EOA53673.1, EOA53674.1, EOA53575.1, EOA52625.1, EOA52626.1, EOA52627.1, EOA52751.1, EOA52752.1, EOA52250.1, EOA52251.1
Protein FecR, C-terminal, and RNA polymerase sigma-70, Bacteroidetes type: EOA58072.1, EOA58073.1, EOA54551.1, EOA54552.1, EOA54637.1, EOA54638.1, EOA54721.1, EOA54722.1, EOA54426.1, EOA54427.1, EOA54175.1, EOA54176.1, EOA53673.1, EOA53674.1, EOA53575.1, EOA52751.1, EOA52752.1, EOA52250.1, EOA52251.1
Protein FecR, C-terminal, and RNA polymerase sigma-70, Bacteroidetes type: EOA58072.1, EOA58073.1, EOA54551.1, EOA54552.1, EOA54637.1, EOA54638.1, EOA54426.1, EOA54427.1, EOA54175.1, EOA54176.1, EOA52751.1, EOA52752.1
Protein FecR, C-terminal, and RNA polymerase sigma-70, Bacteroidetes type: EOA54551.1, EOA54552.1, EOA54426.1, EOA54427.1, EOA52751.1, EOA52752.1
Sigma-70, region 4, and Outer membrane protein beta-barrel domain: EOA54721.1, EOA54722.1, EOA53673.1, EOA53674.1, EOA53575.1
Mixed, incl. SGNH hydrolase superfamily, and NodB homology domain: EOA58690.1, EOA58712.1, EOA58713.1, EOA58714.1, EOA58267.1, EOA58076.1, EOA57037.1, EOA55492.1, EOA55504.1, EOA54281.1, EOA54024.1, EOA54058.1, EOA53090.1, EOA52265.1, EOA52308.1
Sialate O-acetylesterase, and Fimbrillin-like: EOA58690.1, EOA58267.1, EOA58076.1, EOA55492.1, EOA54281.1
Mixed, incl. NodB homology domain, and SGNH hydrolase superfamily: EOA58712.1, EOA58713.1, EOA58714.1, EOA55504.1, EOA52265.1, EOA52308.1
Mixed, incl. GNAT domain, and Septation: EOA57750.1, EOA57048.1, EOA57049.1, EOA57050.1, EOA56724.1, EOA56725.1, EOA56727.1, engB, EOA54268.1, EOA54269.1, EOA53095.1, EOA53097.1, EOA53098.1
Mixed, incl. Adenosine to inosine editing, and ABC-2 family transporter protein: EOA54268.1, EOA54269.1, EOA53095.1, EOA53097.1, EOA53098.1
Glutamine family amino acid biosynthetic process: EOA54007.1, proA, proB, proC, EOA54027.1, argC, EOA54029.1, EOA54030.1, argR, argB, EOA53569.1, argH
Mixed, incl. Septation, and Sodium/solute symporter: EOA57750.1, EOA56724.1, EOA56725.1, EOA56727.1, engB
Mixed, incl. Hemolysin coregulated protein (Hcp) TssD, and Protein secretion: EOA54936.1, EOA54937.1, EOA54938.1, EOA53398.1, EOA53399.1, EOA53400.1, EOA53401.1, EOA53402.1, EOA53305.1, EOA53306.1, EOA53307.1, EOA53309.1, EOA53310.1, EOA53313.1, EOA53314.1, EOA53315.1, EOA53316.1, EOA53317.1, EOA53318.1, EOA53319.1, EOA53320.1, EOA53321.1, EOA53322.1, EOA53323.1, EOA53324.1, EOA53325.1, EOA53326.1, EOA53327.1, EOA53328.1, EOA53329.1, EOA53330.1, EOA53331.1, EOA53332.1, EOA53333.1, EOA53334.1, EOA53335.1, EOA52852.1, EOA52853.1
Mixed, incl. Hemolysin coregulated protein (Hcp) TssD, and Protein secretion: EOA53305.1, EOA53306.1, EOA53307.1, EOA53309.1, EOA53310.1, EOA53313.1, EOA53314.1, EOA53315.1, EOA53316.1, EOA53317.1, EOA53318.1, EOA53319.1, EOA53320.1, EOA53321.1, EOA53322.1, EOA53323.1, EOA53324.1, EOA53325.1, EOA53326.1, EOA53327.1, EOA53328.1, EOA53329.1, EOA53330.1, EOA53331.1, EOA53332.1, EOA53333.1, EOA53334.1, EOA53335.1
Mixed, incl. Hemolysin coregulated protein (Hcp) TssD, and Protein secretion: EOA53305.1, EOA53306.1, EOA53307.1, EOA53309.1, EOA53310.1, EOA53313.1, EOA53314.1, EOA53315.1, EOA53316.1, EOA53317.1, EOA53318.1, EOA53319.1, EOA53320.1, EOA53321.1, EOA53322.1, EOA53323.1, EOA53324.1, EOA53327.1
Mixed, incl. Protein secretion, and RHS protein: EOA53305.1, EOA53306.1, EOA53307.1, EOA53309.1, EOA53310.1, EOA53320.1, EOA53321.1, EOA53322.1, EOA53323.1, EOA53324.1, EOA53327.1
